Selenoamino acid metabolism in Clostridium tyrobutyricum UC7086
Subsystem of AGORA2 Clostridium tyrobutyricum UC7086, a genome-scale metabolic model of Clostridium tyrobutyricum UC7086, version 2.01. It holds 3 reactions and 3 genes.

reaction | equation | compartment | EC | gene rule | PMID
HMR_7137: Cystathionine Gamma-Lyase | H2O + selenomethionine ⇌ 2-Oxobutanoate + Methaneselenol + Ammonium | cytosol | 4.4.1.1 | 1212547.3.948.peg | -
SELCYSTS: Selanocystathionine Beta-Synthase | Selenohomocysteine + L-serine → H2O + Selenocystathionine | cytosol | 4.2.1.22 | B380_RS0104825 | -
SELNPS: Selenophosphate Synthase | ATP + H2O + Selenide → AMP + phosphate + Selenophosphate | cytosol | 2.7.9.3 | B380_RS0109000 | -